# Mitophagy - yeast - Encephalitozoon romaleae
KEGG pathway ero04139
Organism: Encephalitozoon romaleae (Eukaryotes > Fungi > Fungi incertae sedis > Microsporidia)
The steps and any description are KEGG's general ones. This genome's genes are matched to them by orthology.
Class: Cellular Processes > Transport and catabolism

[Genes]
  EROM_030720: small nuclear D3-like ribonucleoprotein [K11088]
  EROM_110060: histone deacetylase complex protein Sin3 [K11644]
  EROM_051580: casein kinase II subunit alpha [K03097; EC 2.7.11.1]
  EROM_101090: casein kinase II subunit beta [K03115]
  EROM_030230: phosphatidylinositol-4-phosphate-5-kinase [K00889; EC 2.7.1.68]
